Organism: Phyllostachys heterocycla
Source: PlantRegMap
Method: promoter scan with the factor's binding motif, no further support

Genes with the motif in their promoter (306):
PH01000001G3740 PH01000002G2620 PH01000004G0480 PH01000004G4080 PH01000005G0150 PH01000005G2870 PH01000007G3150 PH01000008G0420 PH01000008G0500 PH01000010G0110 PH01000012G1230 PH01000013G2090 PH01000014G0220 PH01000017G0660 PH01000018G1570 PH01000019G0470 PH01000019G1410 PH01000022G0840 PH01000024G0010 PH01000025G1910 PH01000030G1240 PH01000033G1560 PH01000033G2310 PH01000034G2110 PH01000040G0270
PH01000040G1560 PH01000042G1290 PH01000045G0160 PH01000045G0410 PH01000045G0900 PH01000047G1520 PH01000053G0880 PH01000057G1720 PH01000059G0810 PH01000060G1680 PH01000061G1920 PH01000066G0750 PH01000070G2100 PH01000071G0980 PH01000073G0440 PH01000073G1210 PH01000087G0750 PH01000092G0550 PH01000095G0370 PH01000106G0670 PH01000108G1240 PH01000111G1210 PH01000111G1290 PH01000112G0590 PH01000112G1060
PH01000113G0130 PH01000113G0780 PH01000121G0440 PH01000143G1300 PH01000144G0480 PH01000145G0060 PH01000145G0810 PH01000157G0050 PH01000157G0210 PH01000174G0470 PH01000174G1100 PH01000179G0830 PH01000181G1000 PH01000183G0570 PH01000183G1350 PH01000184G0460 PH01000191G0780 PH01000196G0330 PH01000196G0340 PH01000199G0890 PH01000206G1300 PH01000234G0830 PH01000240G0740 PH01000246G1150 PH01000254G0950
PH01000258G1040 PH01000264G0460 PH01000270G1170 PH01000280G0980 PH01000281G0780 PH01000284G1320 PH01000290G1110 PH01000300G0220 PH01000301G0090 PH01000303G0090 PH01000306G1120 PH01000318G0600 PH01000328G0920 PH01000333G0160 PH01000347G1380 PH01000355G1080 PH01000361G0630 PH01000363G0060 PH01000365G0370 PH01000367G0550 PH01000368G1010 PH01000370G0860 PH01000370G1160 PH01000371G0070 PH01000374G0210
PH01000374G0610 PH01000386G0490 PH01000390G0720 PH01000394G0500 PH01000402G0380 PH01000430G0870 PH01000431G0850 PH01000432G0260 PH01000433G0550 PH01000436G0270 PH01000438G0770 PH01000468G0810 PH01000480G0670 PH01000507G0280 PH01000508G0290 PH01000515G0660 PH01000521G0110 PH01000524G0690 PH01000525G0680 PH01000534G0410 PH01000535G0320 PH01000540G0170 PH01000560G0790 PH01000561G0130 PH01000561G0140
PH01000567G0390 PH01000574G0340 PH01000581G0350 PH01000598G0500 PH01000599G0590 PH01000600G0130 PH01000604G0720 PH01000613G0090 PH01000636G0290 PH01000661G0470 PH01000670G0490 PH01000674G0730 PH01000675G0560 PH01000682G0390 PH01000686G0320 PH01000692G0690 PH01000706G0410 PH01000708G0070 PH01000721G0360 PH01000729G0470 PH01000734G0130 PH01000746G0460 PH01000761G0570 PH01000765G0110 PH01000791G0850
PH01000794G0690 PH01000815G0540 PH01000817G0570 PH01000823G0530 PH01000826G0750 PH01000837G0330 PH01000845G0440 PH01000847G0680 PH01000860G0100 PH01000878G0100 PH01000886G0260 PH01000892G0300 PH01000895G0580 PH01000905G0340 PH01000915G0480 PH01000932G0250 PH01000935G0760 PH01000941G0690 PH01000942G0570 PH01000948G0430 PH01000961G0570 PH01001001G0100 PH01001012G0360 PH01001018G0390 PH01001020G0080
PH01001021G0380 PH01001026G0340 PH01001030G0470 PH01001042G0370 PH01001050G0390 PH01001074G0010 PH01001080G0050 PH01001099G0110 PH01001110G0400 PH01001118G0310 PH01001132G0230 PH01001164G0340 PH01001183G0150 PH01001215G0390 PH01001227G0240 PH01001245G0190 PH01001261G0470 PH01001273G0090 PH01001274G0100 PH01001276G0380 PH01001281G0180 PH01001294G0510 PH01001337G0440 PH01001383G0070 PH01001388G0110
PH01001410G0210 PH01001417G0140 PH01001453G0340 PH01001472G0060 PH01001492G0310 PH01001515G0410 PH01001533G0400 PH01001563G0420 PH01001609G0410 PH01001627G0480 PH01001635G0050 PH01001659G0150 PH01001664G0230 PH01001673G0110 PH01001675G0210 PH01001695G0140 PH01001705G0350 PH01001742G0260 PH01001750G0250 PH01001778G0340 PH01001819G0290 PH01001838G0200 PH01001872G0420 PH01001887G0200 PH01001888G0200
PH01001891G0460 PH01001891G0480 PH01001905G0030 PH01001910G0380 PH01001988G0060 PH01002024G0210 PH01002028G0160 PH01002055G0020 PH01002076G0030 PH01002087G0080 PH01002101G0020 PH01002124G0020 PH01002142G0150 PH01002160G0190 PH01002189G0030 PH01002192G0350 PH01002204G0220 PH01002271G0160 PH01002312G0230 PH01002354G0070 PH01002371G0230 PH01002374G0230 PH01002426G0230 PH01002495G0040 PH01002524G0080
PH01002527G0120 PH01002603G0250 PH01002612G0290 PH01002642G0130 PH01002646G0090 PH01002758G0150 PH01002763G0340 PH01002960G0110 PH01003026G0020 PH01003100G0060 PH01003102G0030 PH01003136G0020 PH01003174G0240 PH01003200G0140 PH01003313G0140 PH01003370G0010 PH01003453G0010 PH01003493G0140 PH01003501G0130 PH01003517G0160 PH01003670G0150 PH01003685G0220 PH01003762G0120 PH01003962G0170 PH01004045G0180
PH01004060G0130 PH01004085G0080 PH01004139G0050 PH01004473G0060 PH01004610G0150 PH01004763G0040 PH01004825G0030 PH01004840G0030 PH01004875G0020 PH01004931G0020 PH01005277G0030 PH01005403G0070 PH01005433G0090 PH01005903G0030 PH01005917G0020 PH01006418G0010 PH01006571G0030 PH01006816G0010 PH01006816G0060 PH01006966G0010 PH01007181G0040 PH01009124G0010 PH01009542G0010 PH01010433G0020 PH01010949G0020
PH01015639G0010 PH01025592G0010 PH01027796G0010 PH01062717G0010 PH01228278G0010 PH01265208G0010

Regulon: PH01000021G0290 targets
